Organism: Eutrema salsugineum
Source: EsalsugineumCyc enzyme list, placed on PMN pathways by enzyme name (computationally predicted pathway/genome database)

Reaction steps:
1. (2S)-naringenin + 2-oxoglutarate + dioxygen => apigenin + succinate + CO2 + H2O + H+ (EC 1.14.11.22)
   no enzyme is linked to this step in the database
2. (2S)-naringenin + dioxygen + NADPH => apigenin + NADP+ + 2 H2O (EC 1.14.13)
   no enzyme is linked to this step in the database
3. apigenin + a reduced [NADPH-hemoprotein reductase] + dioxygen => luteolin + an oxidized [NADPH-hemoprotein reductase] + H2O (EC 1.14.14.82)
   no enzyme is linked to this step in the database
   follows step 1
4. (2S)-naringenin + dioxygen + NADPH => (2S)-eriodictyol + NADP+ + H2O (EC 1.14.14.82)
   enzyme: flavonoid 3'-monooxygenase, encoded by THHALV10013289M.G, THHALV10005883M.G, THHALV10027474M.G, THHALV10001398M.G
5. (2S)-eriodictyol + 2-oxoglutarate + dioxygen => luteolin + succinate + CO2 + H2O (EC 1.14.11.22)
   no enzyme is linked to this step in the database
6. H+ + (2S)-eriodictyol + NADPH + dioxygen => luteolin + NADP+ + 2 H2O (EC 1.14.13)
   no enzyme is linked to this step in the database
   follows step 4

Genes (4): THHALV10013289M.G, THHALV10005883M.G, THHALV10027474M.G, THHALV10001398M.G

This is the pathway luteolin biosynthesis

Identifier: PWY-5060
Pathway class: Flavone Biosynthesis
Linked pathways: (2S)-naringenin -> flavonoid biosynthesis
Evidence in the reference record: experimental
References: PMID 10652133, 3738520, 11130659, 11516175, 16137727, 2221917, 12782296, 11773526

Summary (from the reference record of this pathway):
General background: Flavones such as apigenin and luteolin represent one of the most abundant and important subclasses of the 9000 flavonoids described so far [PMID 10652133]. Flavones belong to the most widespread compounds in plants and have been found in all major land-plant lineages. The biosynthesis of flavones has been studied intensively because of their contribution to unique physiological and developmental processes in plants. Luteolin has a defined role as a signalling molecule involved in the induction and expression of nodulation genes [PMID 3738520]. Flavones in general have been demonstrated to be significantly involved in the evolvement of the preferred attractant for bee pollinators, i.e. blue flower colours which are restricted to the higher developed angiosperm plant families [PMID 11130659]. In addition, flavones possess antioxidative activity [PMID 11516175] frequently employed in the prevention of cancer and coronary heart disease [PMID 16137727]. About the pathway: The oxidation of flavanones to flavones is catalyzed by flavone synthases introducing a double bound between the C atoms 2 and 3 of the C-ring. Interestingly, the biosynthesis of flavone is carried out by two completely different flavone synthases, i.e. flavone synthase I (EC 1.14.11.22) and flavone synthase II. While flavone synthase II (FNS II), a membrane bound cytochrome P450 dependent monooxygenase is found in many plant families the soluble dioxygenase flavone synthase I (FNS I) has only been isolated from members of the Apiacea family to date [PMID 2221917]. FNS I belongs to the family of 2-oxoglutarate-dependent dioxygenases which are involved in many different metabolic processes of plants, bacteria, fungi and animals [PMID 11516175]. Among the five 2-oxoglutarate-dependent enzymes involved in flavonoid biosynthesis (compare flavonol biosynthesis) FNS I is considered highly pathway specific because of its distinct substrate specificity [PMID 12782296]. The flavone synthases I and II catalyze the 2,3-desaturation of the flavanone in one step, i.e. the formation of apigenin from naringnin and luteollin from eriodictyol, respectively (this pathway). Although it had been suggested that FSN I may catalyze a sequential C3 hydroxylation and dehydration a vicinal desaturation without the release of a free intermediate was experimentally verified [PMID 12782296]. The formation of the dihydroxylated B-ring compound luteolin requires an additional hydroxylation step carried out by the cytochrome P450 dependent monooxygenase flavonoid 3'(β)-hydroxylase [PMID 11773526]. The two possible routes leading to luteolin (via eridictyol or apigenin) are displayed in this pathway.
